Organism: Ostreococcus lucimarinus
Source: MapMan bin assignment (Mercator4 X4, Ensembl Plants 39)

TSN ribonuclease (2):
- OSTLU_43237 (hypothetical protein)
- OSTLU_43350 (hypothetical protein)

MapMan bin: RNA processing > messenger ribonucleoprotein particle (mRNP) > stress granule
Identifier: 16.9.3
Parent bin: RNA processing > messenger ribonucleoprotein particle (mRNP)
Child terms with annotated genes: RNA processing > messenger ribonucleoprotein particle (mRNP) > stress granule > TSN ribonuclease (2)
